Organism: [Torrubiella] hemipterigena. Proteins placed by automatic annotation (unreviewed entries).

Sub-pathway: dUMP from dCTP (dUTP route)
Step 2 of 2: dUTP diphosphatase (EC 3.6.1.23). Genes: VHEMI04040 (A0A0A1SU72)
  dUTP + H2O = dUMP + diphosphate + H(+) [RHEA:10248]

Pathway: dUMP biosynthesis (pyrimidine metabolism) in [Torrubiella] hemipterigena.
